Pathway: Aminobenzoate degradation - Comamonas serinivorans
KEGG pathway cser00627
Organism: Comamonas serinivorans (Prokaryotes > Bacteria > Betaproteobacteria > Comamonas)
The steps and any description are KEGG's general ones. This genome's genes are matched to them by orthology.
Class: Metabolism > Xenobiotics biodegradation and metabolism

## Reactions
- Vanillate => 3,4-Dihydroxybenzoate. Vanillate + Oxygen + NADH + H+ <=> 3,4-Dihydroxybenzoate + NAD+ + H2O + Formaldehyde (R05274, EC 1.14.13.82). Catalysed by vanillate monooxygenase ferredoxin subunit: CCO03_00410, CCO03_08180.
- Crotonoyl-CoA => (S)-3-Hydroxybutanoyl-CoA. (S)-3-Hydroxybutanoyl-CoA <=> Crotonoyl-CoA + H2O (R03026, EC 4.2.1.17). Catalysed by enoyl-CoA hydratase: CCO03_07365.
- Benzamide => Benzoate. Benzamide + H2O <=> Benzoate + Ammonia (R05590, EC 3.5.1.4). Catalysed by amidase: CCO03_01805, amiE (CCO03_01835), CCO03_01950, CCO03_06665.

## Compounds on the reference map, across all species
Catechol; Anthranilate; Phenol; 4-Hydroxybenzoate; Benzoate; 2,3-Dihydroxybenzoate; 3,4-Dihydroxybenzoate; Benzaldehyde; Aniline; p-Benzoquinone; Benzoyl-CoA; Hydroquinone; 4-Aminobenzoate; 3-Hydroxyanthranilate; 4-Hydroxybenzaldehyde; 4-Hydroxy-3-methoxy-benzaldehyde; 4-Nitrophenol; Crotonoyl-CoA; 1,2,3-Trihydroxybenzene; (S)-3-Hydroxybutanoyl-CoA; Gallate; o-Methoxyphenol; (R)-Mandelate; (S)-Mandelate; 2-Aminophenol; alpha-Oxo-benzeneacetic acid; Phloroglucinol; 2-Maleylacetate; 4-Nitrocatechol; Anthraniloyl-CoA; 4-Hydroxyaniline; Hydroxylaminobenzene; Phenolic phosphate; Benzene-1,2,4-triol; 4-Hydroxybenzoyl-CoA; (S)-4-Hydroxymandelate; 4-Nitrophenyl phosphate; 4-Hydroxyphenylglyoxylate; 2-Pyrone-4,6-dicarboxylate; 2-Aminomuconate semialdehyde; (1E)-4-Oxobut-1-ene-1,2,4-tricarboxylate; 4-Carboxy-2-hydroxymuconate semialdehyde; 2-Amino-5-oxocyclohex-1-enecarbonyl-CoA; 3-O-Methylgallate; Benzoyl phosphate; Vanillyl alcohol; 4-Aminobenzenesulfonate; Terephthalate; Parathion; Aminoparathion; Paraoxon; Diethylthiophosphoric acid; Diethylphosphoric acid; Vanillate; 4-Carboxy-4'-sulfoazobenzene; 4-Sulfocatechol; 3-Sulfomuconate; 4-Sulfolactone; Dihydrophloroglucinol; Nitrobenzene; Nitrosobenzene; 2-Hydroxy-1,4-benzoquinone; (R)-Mandelamide; 1,4-Cyclohexanedione; Benzonitrile; Benzamide; Syringic acid; 3-Nitrophenol; 3-Hydroxyaminophenol; Aminohydroquinone; Phenylboronic acid; o-Nitrobenzoate; o-Hydroxylaminobenzoate; Cyclopropanecarboxylate; Cyclopropanecarboxyl-CoA; 3-Hydroxy-5-oxohexanoate; 3-Hydroxy-5-oxohexanoyl-CoA; Thiobenzamide; Thiobenzamide S-oxide; Thiobenzamide S,S-dioxide; 5-Carboxyvanillic acid; 4-Carboxy-2-hydroxy-6-methoxy-6-oxohexa-2,4-dienoate; 5,5'-Dehydrodivanillate; 2,2',3-Trihydroxy-3'-methoxy-5,5'-dicarboxybiphenyl; 4-[2-(5-Carboxy-2-hydroxy-3-methoxyphenyl)-2-oxoethylidene]-2-hydroxy-2-pentenedioate; 4-Aminocatechol; 4-Nitrobenzoate; 4-Hydroxylaminobenzoate

## Related pathways
- Benzoate degradation; Tryptophan metabolism
